Organism: Rossellomorea aquimaris. Proteins placed by automatic annotation (unreviewed entries).

Sub-pathway: N-formimidoyl-L-glutamate from L-histidine
Step 1 of 3: histidine ammonia-lyase (EC 4.3.1.3). Genes: hutH (BHE18_12800, A0A1J6VQV2)
  L-histidine = trans-urocanate + NH4(+) [RHEA:21232]
Step 2 of 3: urocanate hydratase (EC 4.2.1.49). Genes: hutU (BHE18_12795, A0A1J6VTI1)
  4-imidazolone-5-propanoate = trans-urocanate + H2O [RHEA:13101]
Step 3 of 3: imidazolonepropionase (EC 3.5.2.7). Genes: hutI (BHE18_12790, A0A1J6VPB1)
  4-imidazolone-5-propanoate + H2O = N-formimidoyl-L-glutamate [RHEA:23660]

Pathway: L-histidine degradation into L-glutamate (amino-acid degradation) in Rossellomorea aquimaris.
